Organism: Listeria innocua Clip11262, genome GCF_000195795.1 (Bacilli); 7 of 9 orthologous groups of one pathway present.

- NadB, Aspartate oxidase (COG0029; EC 1.4.3.16): LIN_RS10950 (WP_010991770.1, 484 aa)
- NadA, Quinolinate synthase (COG0379; EC 2.5.1.72): LIN_RS10960 (WP_010991772.1, 366 aa)
- NadC, Nicotinate-nucleotide pyrophosphorylase (COG0157; EC 2.4.2.19): LIN_RS10955 (WP_010991771.1, 281 aa)
- PncB, Nicotinate phosphoribosyltransferase (COG1488; EC 6.3.4.21): LIN_RS05495 (WP_010990746.1, 496 aa)
- NadD, Nicotinate mononucleotide adenylyltransferase (COG1057; EC 2.7.7.18): LIN_RS07760 (WP_010991577.1, 188 aa)
- NadE, NAD+ synthase (COG0171; EC 6.3.1.5): LIN_RS05500 (WP_003761669.1, 274 aa)
- PncC, Nicotinamide mononucleotide deamidase (COG1546; EC 3.5.1.42): LIN_RS07315 (WP_010991531.1, 415 aa)
Not found in this genome: NadR (COG1056), NadR3 (COG3172)

Pathway or system: NAD biosynthesis.
